# Coenzyme metabolism > thiamine pyrophosphate biosynthesis > hydroxymethylpyrimidine diphosphate biosynthesis > bifunctional hydroxymethylpyrimidine kinase and thiamine-phosphate diphosphorylase (Th1)

Organism: Hordeum vulgare
Source: MapMan bin assignment (PLAZA 5.0)

Genes assigned to this bin (1):
- Horvu_MOREX_6H01G193800

Identifier: 7.2.1.2
Parent bin: Coenzyme metabolism > thiamine pyrophosphate biosynthesis > hydroxymethylpyrimidine diphosphate biosynthesis
